Organism: Marinobacter profundi. Proteins placed by automatic annotation (unreviewed entries).

Sub-pathway: phosphatidylglycerol from CDP-diacylglycerol
Step 2 of 2: phosphatidylglycerophosphatase (EC 3.1.3.27). Genes: CLH61_15475 (A0A2G1UHI0)
  a 1,2-diacyl-sn-glycero-3-phospho-(1'-sn-glycero-3'-phosphate) + H2O = a 1,2-diacyl-sn-glycero-3-phospho-(1'-sn-glycerol) + phosphate [RHEA:33751]

Pathway: phosphatidylglycerol biosynthesis (phospholipid metabolism) in Marinobacter profundi.
